Organism: Avicennia marina
Source: MapMan bin assignment (PLAZA 5.0)

Genes assigned to this bin (2):
- MSTRG.2725
- MSTRG.7544

MapMan bin: Cell cycle organisation > mitosis and meiosis > meiotic recombination > meiotic exit > meiotic exit regulator (MS5/TDM1)
Identifier: 13.3.5.6.1
Parent bin: Cell cycle organisation > mitosis and meiosis > meiotic recombination > meiotic exit
